WALNUT_00009056 targets
Juglans regia, PlantRegMap

Method: promoter scan with the factor's binding motif, no further support

Genes with the motif in their promoter (516):
WALNUT_00028543, WALNUT_00006868, WALNUT_00031044, WALNUT_00029839, WALNUT_00025517, WALNUT_00013394, WALNUT_00006822, WALNUT_00026180, WALNUT_00009709, WALNUT_00029043, WALNUT_00012050, WALNUT_00007485, WALNUT_00003681, WALNUT_00029014, WALNUT_00006625, WALNUT_00025938, WALNUT_00005127, WALNUT_00025117, WALNUT_00020156, WALNUT_00028222, WALNUT_00000088, WALNUT_00026467, WALNUT_00009585, WALNUT_00010535, WALNUT_00028554,
WALNUT_00020485, WALNUT_00018418, WALNUT_00021310, WALNUT_00018750, WALNUT_00001030, WALNUT_00021043, WALNUT_00017517, WALNUT_00026675, WALNUT_00011693, WALNUT_00024091, WALNUT_00029693, WALNUT_00001031, WALNUT_00023036, WALNUT_00003909, WALNUT_00011932, WALNUT_00001138, WALNUT_00015380, WALNUT_00020001, WALNUT_00027466, WALNUT_00009903, WALNUT_00027408, WALNUT_00000123, WALNUT_00019186, WALNUT_00002177, WALNUT_00018752,
WALNUT_00027573, WALNUT_00021878, WALNUT_00003654, WALNUT_00009907, WALNUT_00007896, WALNUT_00024164, WALNUT_00017926, WALNUT_00012091, WALNUT_00024079, WALNUT_00010823, WALNUT_00012051, WALNUT_00012074, WALNUT_00000413, WALNUT_00018591, WALNUT_00027169, WALNUT_00020243, WALNUT_00011504, WALNUT_00013534, WALNUT_00022460, WALNUT_00017239, WALNUT_00029400, WALNUT_00005590, WALNUT_00019378, WALNUT_00012063, WALNUT_00000774,
WALNUT_00002976, WALNUT_00023665, WALNUT_00011295, WALNUT_00012497, WALNUT_00007574, WALNUT_00026089, WALNUT_00007702, WALNUT_00011096, WALNUT_00026570, WALNUT_00021388, WALNUT_00009633, WALNUT_00029834, WALNUT_00001070, WALNUT_00025203, WALNUT_00030056, WALNUT_00013752, WALNUT_00012877, WALNUT_00000492, WALNUT_00000213, WALNUT_00014944, WALNUT_00014701, WALNUT_00000092, WALNUT_00013669, WALNUT_00015009, WALNUT_00023371,
WALNUT_00026920, WALNUT_00014024, WALNUT_00024790, WALNUT_00000751, WALNUT_00017252, WALNUT_00025665, WALNUT_00011837, WALNUT_00002238, WALNUT_00013727, WALNUT_00030026, WALNUT_00021266, WALNUT_00018385, WALNUT_00005298, WALNUT_00003185, WALNUT_00013655, WALNUT_00006249, WALNUT_00030060, WALNUT_00008808, WALNUT_00003442, WALNUT_00002223, WALNUT_00006360, WALNUT_00030488, WALNUT_00026407, WALNUT_00001614, WALNUT_00010597,
WALNUT_00029056, WALNUT_00028495, WALNUT_00023619, WALNUT_00001178, WALNUT_00009393, WALNUT_00025701, WALNUT_00023026, WALNUT_00023943, WALNUT_00016655, WALNUT_00008016, WALNUT_00022752, WALNUT_00031279, WALNUT_00001288, WALNUT_00004145, WALNUT_00016645, WALNUT_00027200, WALNUT_00008687, WALNUT_00009932, WALNUT_00024806, WALNUT_00011152, WALNUT_00029402, WALNUT_00005145, WALNUT_00023546, WALNUT_00027033, WALNUT_00020363,
WALNUT_00032350, WALNUT_00004668, WALNUT_00008375, WALNUT_00024081, WALNUT_00000024, WALNUT_00015111, WALNUT_00031080, WALNUT_00022102, WALNUT_00002279, WALNUT_00030004, WALNUT_00013039, WALNUT_00005439, WALNUT_00029949, WALNUT_00021514, WALNUT_00001441, WALNUT_00027055, WALNUT_00023939, WALNUT_00003738, WALNUT_00025218, WALNUT_00016756, WALNUT_00030145, WALNUT_00023270, WALNUT_00008950, WALNUT_00030775, WALNUT_00019688,
WALNUT_00023093, WALNUT_00025475, WALNUT_00021899, WALNUT_00004695, WALNUT_00009796, WALNUT_00031736, WALNUT_00006749, WALNUT_00026738, WALNUT_00025866, WALNUT_00019206, WALNUT_00015635, WALNUT_00003223, WALNUT_00014467, WALNUT_00007024, WALNUT_00009488, WALNUT_00030273, WALNUT_00027823, WALNUT_00025443, WALNUT_00015962, WALNUT_00007815, WALNUT_00016467, WALNUT_00006624, WALNUT_00015154, WALNUT_00010868, WALNUT_00008318,
WALNUT_00031615, WALNUT_00028146, WALNUT_00006843, WALNUT_00007510, WALNUT_00024166, WALNUT_00025558, WALNUT_00027735, WALNUT_00011357, WALNUT_00015572, WALNUT_00017600, WALNUT_00027901, WALNUT_00000908, WALNUT_00000306, WALNUT_00016317, WALNUT_00023991, WALNUT_00029050, WALNUT_00003730, WALNUT_00011813, WALNUT_00018848, WALNUT_00000439, WALNUT_00019813, WALNUT_00021604, WALNUT_00001012, WALNUT_00002416, WALNUT_00008447,
WALNUT_00000764, WALNUT_00023526, WALNUT_00010524, WALNUT_00030700, WALNUT_00000659, WALNUT_00011718, WALNUT_00029500, WALNUT_00018437, WALNUT_00029032, WALNUT_00025987, WALNUT_00014820, WALNUT_00026087, WALNUT_00002837, WALNUT_00018764, WALNUT_00026823, WALNUT_00025128, WALNUT_00029624, WALNUT_00026988, WALNUT_00008868, WALNUT_00027729, WALNUT_00028117, WALNUT_00026548, WALNUT_00003993, WALNUT_00007051, WALNUT_00029082,
WALNUT_00025491, WALNUT_00020078, WALNUT_00013987, WALNUT_00008943, WALNUT_00026360, WALNUT_00011143, WALNUT_00009954, WALNUT_00029096, WALNUT_00007207, WALNUT_00017807, WALNUT_00004084, WALNUT_00010126, WALNUT_00032402, WALNUT_00010249, WALNUT_00008836, WALNUT_00025932, WALNUT_00001831, WALNUT_00023798, WALNUT_00021855, WALNUT_00006530, WALNUT_00015896, WALNUT_00030501, WALNUT_00022861, WALNUT_00023997, WALNUT_00025279,
WALNUT_00014838, WALNUT_00021503, WALNUT_00004192, WALNUT_00000914, WALNUT_00015719, WALNUT_00026747, WALNUT_00024142, WALNUT_00004665, WALNUT_00022093, WALNUT_00016300, WALNUT_00022915, WALNUT_00021121, WALNUT_00006621, WALNUT_00019979, WALNUT_00011344, WALNUT_00008214, WALNUT_00008617, WALNUT_00001805, WALNUT_00020936, WALNUT_00025322, WALNUT_00020159, WALNUT_00014539, WALNUT_00007164, WALNUT_00025268, WALNUT_00006013,
WALNUT_00018233, WALNUT_00013092, WALNUT_00017372, WALNUT_00012194, WALNUT_00024214, WALNUT_00009368, WALNUT_00005680, WALNUT_00016443, WALNUT_00025004, WALNUT_00001243, WALNUT_00013372, WALNUT_00021282, WALNUT_00004320, WALNUT_00004581, WALNUT_00024531, WALNUT_00022812, WALNUT_00018587, WALNUT_00022647, WALNUT_00021978, WALNUT_00015045, WALNUT_00023348, WALNUT_00029266, WALNUT_00001977, WALNUT_00014614, WALNUT_00008658,
WALNUT_00007621, WALNUT_00015385, WALNUT_00005059, WALNUT_00007734, WALNUT_00029475, WALNUT_00002361, WALNUT_00001942, WALNUT_00030012, WALNUT_00023006, WALNUT_00013221, WALNUT_00005773, WALNUT_00012256, WALNUT_00003968, WALNUT_00020198, WALNUT_00009059, WALNUT_00021931, WALNUT_00014886, WALNUT_00007629, WALNUT_00012563, WALNUT_00020859, WALNUT_00016646, WALNUT_00007992, WALNUT_00026950, WALNUT_00027734, WALNUT_00010179,
WALNUT_00011706, WALNUT_00011401, WALNUT_00024701, WALNUT_00019327, WALNUT_00014877, WALNUT_00032153, WALNUT_00005649, WALNUT_00015668, WALNUT_00014510, WALNUT_00015541, WALNUT_00009349, WALNUT_00019315, WALNUT_00025926, WALNUT_00009641, WALNUT_00020237, WALNUT_00017443, WALNUT_00025963, WALNUT_00005573, WALNUT_00017496, WALNUT_00009936, WALNUT_00008479, WALNUT_00004560, WALNUT_00013258, WALNUT_00025855, WALNUT_00007274,
WALNUT_00012834, WALNUT_00016338, WALNUT_00008571, WALNUT_00014488, WALNUT_00000669, WALNUT_00026676, WALNUT_00029979, WALNUT_00006906, WALNUT_00012709, WALNUT_00027523, WALNUT_00023648, WALNUT_00030745, WALNUT_00029336, WALNUT_00024693, WALNUT_00013982, WALNUT_00009464, WALNUT_00011404, WALNUT_00004948, WALNUT_00001988, WALNUT_00009511, WALNUT_00010761, WALNUT_00024841, WALNUT_00010499, WALNUT_00010099, WALNUT_00027557,
WALNUT_00030870, WALNUT_00016946, WALNUT_00023124, WALNUT_00023150, WALNUT_00020868, WALNUT_00022334, WALNUT_00027046, WALNUT_00031461, WALNUT_00010985, WALNUT_00014191, WALNUT_00024636, WALNUT_00001589, WALNUT_00011465, WALNUT_00023046, WALNUT_00003703, WALNUT_00024315, WALNUT_00012555, WALNUT_00013828, WALNUT_00009677, WALNUT_00011286, WALNUT_00010764, WALNUT_00028078, WALNUT_00023509, WALNUT_00031366, WALNUT_00012960,
WALNUT_00026120, WALNUT_00012847, WALNUT_00017374, WALNUT_00008760, WALNUT_00008120, WALNUT_00014758, WALNUT_00007979, WALNUT_00005126, WALNUT_00013485, WALNUT_00015653, WALNUT_00023782, WALNUT_00009192, WALNUT_00013921, WALNUT_00000863, WALNUT_00019581, WALNUT_00024649, WALNUT_00005647, WALNUT_00009794, WALNUT_00019790, WALNUT_00031454, WALNUT_00023345, WALNUT_00007482, WALNUT_00020214, WALNUT_00016251, WALNUT_00000102,
WALNUT_00010376, WALNUT_00023008, WALNUT_00016643, WALNUT_00012289, WALNUT_00027853, WALNUT_00014634, WALNUT_00008042, WALNUT_00025764, WALNUT_00030835, WALNUT_00009901, WALNUT_00024535, WALNUT_00015623, WALNUT_00026598, WALNUT_00008403, WALNUT_00000038, WALNUT_00013521, WALNUT_00030607, WALNUT_00002903, WALNUT_00010254, WALNUT_00001273, WALNUT_00031631, WALNUT_00025204, WALNUT_00005887, WALNUT_00020061, WALNUT_00009859,
WALNUT_00001957, WALNUT_00001248, WALNUT_00024129, WALNUT_00004648, WALNUT_00016513, WALNUT_00021125, WALNUT_00025247, WALNUT_00016145, WALNUT_00000319, WALNUT_00011995, WALNUT_00012981, WALNUT_00008881, WALNUT_00011570, WALNUT_00027662, WALNUT_00010893, WALNUT_00010810, WALNUT_00022313, WALNUT_00003790, WALNUT_00007726, WALNUT_00006536, WALNUT_00019750, WALNUT_00024721, WALNUT_00023790, WALNUT_00012457, WALNUT_00011287,
WALNUT_00019029, WALNUT_00010886, WALNUT_00006296, WALNUT_00010141, WALNUT_00013523, WALNUT_00013355, WALNUT_00032042, WALNUT_00008802, WALNUT_00009328, WALNUT_00020359, WALNUT_00017533, WALNUT_00000444, WALNUT_00015633, WALNUT_00009026, WALNUT_00031131, WALNUT_00007590
